NADPH to cytochrome c oxidase via plastocyanin in Undaria pinnatifida
Subsystem of phaeogem Undaria pinnatifida, a genome-scale metabolic model of Undaria pinnatifida. It holds 3 reactions and 10 genes.

1. ferredoxin-NADP+ reductase
   NADP+ + H+ + 2 a reduced ferredoxin [iron-sulfur] cluster ⇌ 2 an oxidized ferredoxin [iron-sulfur] cluster + NADPH  (extracellular)
   Genes: (UNPIN0643CG0100) or (UNPIN0021CG0570) or (UNPIN0055CG0070) or (UNPIN0084CG0020) or (UNPIN0213CG0280)

2. Q-cycle
   a plastoquinol [cytosol] + 2 an oxidized plastocyanin [cytosol] + 2 H+ [extracellular] → a plastoquinone [cytosol] + 2 a reduced plastocyanin [cytosol] + 4 H+ [cytosol]
   Genes: UNPIN0139CG0120

3. cytochrome-c oxidase
   4 a reduced plastocyanin [cytosol] + dioxygen [extracellular] + 8 H+ [extracellular] → 4 H+ [cytosol] + 4 an oxidized plastocyanin [cytosol] + 2 H2O [extracellular]
   Genes: (UNPIN0180CG0420) or (UNPIN0011CG0360) or (UNPIN1947CG0010) or (UNPIN0521CG0060)